# Cytoskeleton in muscle cells - Drosophila virilis
KEGG pathway dvi04820
Organism: Drosophila virilis (Eukaryotes > Animals > Insects > Diptera)
Genes are placed on KEGG's reference pathway by orthology. The organism may not use every step.
Class: Cellular Processes > Cell motility

## Genes
- vkg (6628673): collagen alpha-1(IV) chain [K06237]
- Col4a1 (6628674): collagen alpha-1(IV) chain [K06237]
- 6636262: fibulin-1 [K17307]
- Ndg (6625060): nidogen [K06826]
- wb (6634131): laminin subunit alpha-1 isoform X1 [K05637]
- mys (6633633): integrin beta-PS isoform X1 [K05719]
- rhea (6623313): talin-2 isoform X2 [K06271]
- Vinc (6633399): vinculin isoform X1 [K05700]
- Act57B (116650918): actin-57B [K05692]
- Act79B (6623693): actin, larval muscle [K05692]
- Act88F (6631018): actin, indirect flight muscle [K05692]
- Act87E (6633127): actin-87E [K05692]
- Act42A (6635861): actin-42A [K05692]
- Act5C (6636049): actin-5C [K05692]
- Dg (6626717): uncharacterized protein Dg isoform X2 [K06265]
- Scgalpha (6627377): epsilon-sarcoglycan isoform X1 [K27061]
- Scgbeta (6629845): beta-sarcoglycan [K12566]
- Scgdelta (6636926): delta-sarcoglycan [K12563]
- Syn1 (6624579): beta-1-syntrophin isoform X2 [K24064]
- Atpalpha (6632311): sodium/potassium-transporting ATPase subunit alpha isoform X1 [K01539; EC 7.2.2.13]
- JYalpha (6636911): sodium/potassium-transporting ATPase subunit alpha isoform X1 [K01539; EC 7.2.2.13]
- nrv2 (6628072): sodium/potassium-transporting ATPase subunit beta-2 isoform X1 [K01540]
- nrv1 (6628073): sodium/potassium-transporting ATPase subunit beta-1 [K01540]
- nrv3 (6634052): sodium/potassium-transporting ATPase subunit beta-2 [K01540]
- alpha-Spec (6636846): spectrin alpha chain isoform X2 [K06114]
- kst (6624293): spectrin beta chain, non-erythrocytic 5 isoform X1 [K06115]
- beta-Spec (6634488): spectrin beta chain isoform X3 [K06115]
- Mlp84B (6630708): muscle LIM protein Mlp84B [K09377]
- Mhc (6627927): myosin heavy chain, muscle isoform X11 [K17751]
- zip (6625208): myosin heavy chain, non-muscle isoform X1 [K10352]
- up (6631784): troponin T, skeletal muscle isoform X11 [K12046]
- Tm1 (6630099): tropomyosin-1, isoforms 33/34 isoform X24 [K10373]
- Tm2 (6630098): tropomyosin-2 [K10374]
- MnM (6622408): muscle M-line assembly protein unc-89 isoform X1 [K12567; EC 2.7.11.1]
- cpa (6627171): F-actin-capping protein subunit alpha [K10364]
- cpb (6627678): F-actin-capping protein subunit beta [K10365]
- tmod (6629835): tropomodulin isoform X8 [K10370]
- Frl (6622172): formin-like protein isoform X2 [K23957]
- form3 (6623006): inverted formin-2 [K23958]
- DAAM (6634834): disheveled-associated activator of morphogenesis 1 [K04512]
- capu (6627408): protein cappuccino isoform X1 [K02184]
- Eno (6627441): enolase [K01689; EC 4.2.1.11]
- Ank (6636259): ankyrin-3 [K09255]
- AMPdeam (6631389): AMP deaminase 2 isoform X6 [K01490; EC 3.5.4.6]
- Tmem43 (6623866): transmembrane protein 43 homolog [K27488]
- LBR (6626881): lamin-B receptor [K19532; EC 1.3.1.70]
- LamC (6624747): lamin-C isoform X2 [K07611]
- Lam (6628033): lamin Dm0 [K07611]
